A KEGG organism pathway
Organism: Caenibius sp. WL (Prokaryotes > Bacteria > Alphaproteobacteria > Caenibius)
Genes are placed on KEGG's reference pathway by orthology. The organism may not use every step.
Only part of this genome's gene assignments is listed here.

Reaction sequence 1 (genes listed for only part of it)
1. Acetyl-CoA => Pyruvate. 2 Reduced ferredoxin + Acetyl-CoA + CO2 + 2 H+ <=> 2 Oxidized ferredoxin + Pyruvate + CoA (R01196, EC 1.2.7.11). Catalysed by 2-oxoglutarate/2-oxoacid ferredoxin oxidoreductase subunit alpha: K5X80_09395; 2-oxoglutarate/2-oxoacid ferredoxin oxidoreductase subunit beta: K5X80_09400.
2. Pyruvate => Phosphoenolpyruvate. ATP + Pyruvate + Orthophosphate <=> AMP + Phosphoenolpyruvate + Diphosphate (R00206, EC 2.7.9.1). Catalysed by pyruvate, orthophosphate dikinase: ppdK (K5X80_10525).
3. Phosphoenolpyruvate => Oxaloacetate. Orthophosphate + Oxaloacetate <=> H2O + Phosphoenolpyruvate + CO2 (R00345, EC 4.1.1.31). Catalysed by phosphoenolpyruvate carboxylase: K5X80_15765.
4. Oxaloacetate => (S)-Malate. (S)-Malate + NAD+ <=> Oxaloacetate + NADH + H+ (R00342, EC 1.1.1.37). Catalysed by malate dehydrogenase: mdh (K5X80_08315).
5. (S)-Malate <=> Fumarate. (S)-Malate <=> Fumarate + H2O (R01082, EC 4.2.1.2). Catalysed by fumarate hydratase, class I: K5X80_02400; fumarate hydratase, class II: fumC (K5X80_06520).
6. Fumarate <=> Succinate. Quinone + Succinate <=> Hydroquinone + Fumarate (R02164, EC 1.3.5.1). Catalysed by succinate dehydrogenase flavoprotein subunit: sdhA (K5X80_09335); succinate dehydrogenase iron-sulfur subunit: K5X80_09605; succinate dehydrogenase cytochrome b subunit: sdhC (K5X80_09325); succinate dehydrogenase membrane anchor subunit: sdhD (K5X80_09330).
7. Succinate => Succinyl-CoA. ATP + Succinate + CoA <=> ADP + Orthophosphate + Succinyl-CoA (R00405, EC 6.2.1.5). Catalysed by succinyl-CoA synthetase alpha subunit: sucD (K5X80_08310); succinyl-CoA synthetase beta subunit: sucC (K5X80_01965).
8. Succinyl-CoA => 2-Oxoglutarate. 2 Reduced ferredoxin + Succinyl-CoA + CO2 + 2 H+ <=> 2 Oxidized ferredoxin + 2-Oxoglutarate + CoA (R01197, EC 1.2.7.11, 1.2.7.3). Catalysed by 2-oxoglutarate/2-oxoacid ferredoxin oxidoreductase subunit alpha: K5X80_09395; 2-oxoglutarate/2-oxoacid ferredoxin oxidoreductase subunit beta: K5X80_09400.
9. 2-Oxoglutarate => Isocitrate. Isocitrate + NADP+ <=> 2-Oxoglutarate + CO2 + NADPH + H+ (R00267, EC 1.1.1.42). Catalysed by isocitrate dehydrogenase: K5X80_08495.
10. Isocitrate => cis-Aconitate. Isocitrate <=> cis-Aconitate + H2O (R01900, EC 4.2.1.3). Catalysed by aconitate hydratase: acnA (K5X80_16590).
11. cis-Aconitate => Citrate. Citrate <=> cis-Aconitate + H2O (R01325, EC 4.2.1.3). Catalysed by aconitate hydratase: acnA.
12. Citrate => (3S)-Citryl-CoA. Reaction R01322.
13. (3S)-Citryl-CoA => Oxaloacetate + Acetyl-CoA. Reaction R00354.

Further reactions
Acetyl-CoA => Malonyl-CoA. ATP + Acetyl-CoA + HCO3- <=> ADP + Orthophosphate + Malonyl-CoA (R00742, EC 6.4.1.2). Catalysed by acetyl-CoA carboxylase, biotin carboxylase subunit: accC (K5X80_11940); acetyl-CoA carboxylase carboxyl transferase subunit alpha: K5X80_11400; acetyl-CoA carboxylase carboxyl transferase subunit beta: accD (K5X80_09000); acetyl-CoA carboxylase biotin carboxyl carrier protein: accB (K5X80_11935).
(S)-Methylmalonyl-CoA => (R)-Methylmalonyl-CoA. (R)-Methylmalonyl-CoA <=> (S)-Methylmalonyl-CoA (R02765, EC 5.1.99.1). Catalysed by methylmalonyl-CoA/ethylmalonyl-CoA epimerase: mce (K5X80_11450), K5X80_13735.
(R)-Methylmalonyl-CoA <=> Succinyl-CoA (R00833, EC 5.4.99.2). Catalysed by methylmalonyl-CoA mutase: scpA (K5X80_11440); methylmalonyl-CoA mutase, N-terminal domain: K5X80_05990; methylmalonyl-CoA mutase, C-terminal domain: K5X80_05995.
Acetoacetyl-CoA => Acetyl-CoA. 2 Acetyl-CoA <=> CoA + Acetoacetyl-CoA (R00238, EC 2.3.1.9). Catalysed by acetyl-CoA C-acetyltransferase: bktB (K5X80_02805), K5X80_09665, bktB (K5X80_12845), K5X80_14625, K5X80_14665, K5X80_14845.
10-Formyltetrahydrofolate => 5,10-Methenyltetrahydrofolate. 5,10-Methenyltetrahydrofolate + H2O <=> 10-Formyltetrahydrofolate + H+ (R01655, EC 3.5.4.9). Catalysed by methylenetetrahydrofolate dehydrogenase (NADP+) / methenyltetrahydrofolate cyclohydrolase: folD (K5X80_03420).
5,10-Methenyltetrahydrofolate => 5,10-Methylenetetrahydrofolate. 5,10-Methylenetetrahydrofolate + NADP+ <=> 5,10-Methenyltetrahydrofolate + NADPH (R01220, EC 1.5.1.5). Catalysed by methylenetetrahydrofolate dehydrogenase (NADP+) / methenyltetrahydrofolate cyclohydrolase: folD.
5,10-Methylenetetrahydrofolate => 5-Methyltetrahydrofolate. 5-Methyltetrahydrofolate + NAD+ <=> 5,10-Methylenetetrahydrofolate + NADH + H+ (R07168, EC 1.5.1.54). Catalysed by methylenetetrahydrofolate reductase (NADH): metF (K5X80_03160).
Acetate => Acetyl-CoA. ATP + Acetate + CoA <=> AMP + Diphosphate + Acetyl-CoA (R00235, EC 6.2.1.1). Catalysed by acetyl-CoA synthetase: acs (K5X80_01715).

The pathway described above: Carbon fixation pathways in prokaryotes - Caenibius sp. WL
KEGG pathway caen00720
Class: Metabolism > Energy metabolism
